Tetrahydrofolate biosynthesis in Agromyces seonyuensis

Class: Cofactor biosynthesis. Proteins placed by automatic annotation (unreviewed entries).

Sub-pathway: 2-amino-4-hydroxy-6-hydroxymethyl-7,8-dihydropteridine diphosphate from 7,8-dihydroneopterin triphosphate
Step 3 of 4: dihydroneopterin aldolase (EC 4.1.2.25). Genes: folB (GB864_11130, A0A6I4NXQ8)
  7,8-dihydroneopterin = 6-hydroxymethyl-7,8-dihydropterin + glycolaldehyde [RHEA:10540]
Step 4 of 4: 2-amino-4-hydroxy-6-hydroxymethyldihydropteridine diphosphokinase (EC 2.7.6.3). Genes: folK (GB864_11125, A0A6I4P2V1)
  6-hydroxymethyl-7,8-dihydropterin + ATP = (7,8-dihydropterin-6-yl)methyl diphosphate + AMP + H(+) [RHEA:11412]

Sub-pathway: 7,8-dihydrofolate from 2-amino-4-hydroxy-6-hydroxymethyl-7,8-dihydropteridine diphosphate and 4-aminobenzoate
Step 1 of 2: dihydropteroate synthase (EC 2.5.1.15). Genes: folP (GB864_11135, A0A6I4P699)
  (7,8-dihydropterin-6-yl)methyl diphosphate + 4-aminobenzoate = 7,8-dihydropteroate + diphosphate [RHEA:19949]

Sub-pathway: 5,6,7,8-tetrahydrofolate from 7,8-dihydrofolate
Step 1 of 1: dihydrofolate reductase (EC 1.5.1.3). Genes: GB864_17070 (A0A6I4P0T0)
  (6S)-5,6,7,8-tetrahydrofolate + NADP(+) = 7,8-dihydrofolate + NADPH + H(+) [RHEA:15009]

Not placed at a step:
Other members. Genes: folP (GB864_04125, A0A6I4P144)
